Pathway: Protein processing in endoplasmic reticulum - Pantherophis guttatus (corn snake)
KEGG pathway pgut04141
Organism: Pantherophis guttatus (corn snake) (Eukaryotes > Animals > Reptiles > Squamata)
Projected from a reference pathway through KEGG orthologs, so not all of it need apply to this organism.
Class: Genetic Information Processing > Folding, sorting and degradation

The endoplasmic reticulum (ER) is a subcellular organelle where proteins are folded with the help of lumenal chaperones. Newly synthesized peptides enter the ER via the sec61 pore and are glycosylated. Correctly folded proteins are packaged into transport vesicles that shuttle them to the Golgi complex. Misfolded proteins are retained within the ER lumen in complex with molecular chaperones. Proteins that are terminally misfolded bind to BiP and are directed toward degradation through the proteasome in a process called ER-associated degradation (ERAD). Accumulation of misfolded proteins in the ER causes ER stress and activates a signaling pathway called the unfolded protein response (UPR). In certain severe situations, however, the protective mechanisms activated by the UPR are not sufficient to restore normal ER function and cells die by apoptosis.

[Interactions and regulation (reference wiring, genes placed by orthology)]
SEC13/SEC31A binds SEC23A group (SEC23A, SEC23B, SEC24A, SEC24C, SEC24B, SEC24D) and SAR1B/SAR1A.
PREB activates SAR1B/SAR1A.
ERO1A/ERO1B activates P4HB group (P4HB, PDIA4, PDIA6, ERP29, TXNDC5, 132709059 [ERP29]).
BCAP31 binds the complex of SSR1 group (SSR1, SSR2, SSR3, SSR4) + SEC61A2 group (SEC61A2, SEC61A1, SEC61B, SEC61G, 117664225 [SEC61G]).
SVIP inhibits UBXN4 group (UBXN4, UBXN1, UBXN2A, UBXN6, 117660001 [UBXN1_4]) and NPLOC4.
SVIP binds VCP/117659287 [VCP].
UBXN4 group binds VCP/117659287 [VCP].
NPLOC4 binds VCP/117659287 [VCP] and UFD1.
EIF2AK3 phosphorylates EIF2S1.
EIF2AK3 activates NFE2L2.
EIF2S1 activates ATF4.
ATF4 activates DDIT3.
DDIT3 inhibits BCL2.
NFE2L2 activates DDIT3.
WFS1/132712637 [WFS1] inhibits ATF6/ATF6B.
ATF6/ATF6B activates DDIT3.
ERN1/ERN2 activates TRAF2/117667903 [TRAF2] and XBP1/132711953 [XBP1].
TRAF2/117667903 [TRAF2] activates MAP3K5.
MAP3K5 activates MAP2K7.
MAP2K7 activates MAPK8 group (MAPK8, MAPK9, MAPK10, 132710426 [JNK]).
XBP1/132711953 [XBP1] activates DDIT3.
BCL2 inhibits BAK1/117669122 [BAX]/117669123 [BAX].
BAK1/117669122 [BAX]/117669123 [BAX] activates CAPN1/CAPN11/CAPN2.

[Genes]
SEC61A2 (117668306): protein transport protein Sec61 subunit alpha [K10956]
SEC61A1 (117673853): protein transport protein Sec61 subunit alpha [K10956]
SEC61B (117664926): protein transport protein Sec61 subunit beta [K09481]
117664225: protein transport protein Sec61 subunit gamma-like [K07342]
SEC61G (117664982): protein transport protein Sec61 subunit gamma [K07342]
SEC62 (117678204): translocation protein SEC62 [K12275]
SEC63 (117660826): translocation protein SEC63 homolog [K09540]
RPN1 (117673844): dolichyl-diphosphooligosaccharide--protein glycosyltransferase subunit 1 [K12666]
RPN2 (117663628): dolichyl-diphosphooligosaccharide--protein glycosyltransferase subunit 2 isoform X1 [K12667]
DAD1 (117658775): dolichyl-diphosphooligosaccharide--protein glycosyltransferase subunit DAD1 [K12668]
DDOST (117656557): dolichyl-diphosphooligosaccharide--protein glycosyltransferase 48 kDa subunit [K12670]
STT3A (117668193): dolichyl-diphosphooligosaccharide--protein glycosyltransferase subunit STT3A [K07151; EC 2.4.99.18]
117656010: dolichyl-diphosphooligosaccharide--protein glycosyltransferase subunit STT3B [K07151; EC 2.4.99.18]
STT3B (132710171): dolichyl-diphosphooligosaccharide--protein glycosyltransferase subunit STT3B [K07151; EC 2.4.99.18]
MAGT1 (117676027): magnesium transporter protein 1 [K19478]
TUSC3 (117654588): tumor suppressor candidate 3 isoform X1 [K19478]
OSTC (117679927): oligosaccharyltransferase complex subunit OSTC [K26501]
TMEM258 (117667032): transmembrane protein 258 isoform X1 [K26502]
MOGS (117670708): mannosyl-oligosaccharide glucosidase [K01228; EC 3.2.1.106]
CKAP4 (117655841): cytoskeleton-associated protein 4 [K13999]
SIL1 (117674323): nucleotide exchange factor SIL1 isoform X1 [K14001]
HYOU1 (117670201): hypoxia up-regulated protein 1 isoform X1 [K09486]
HSPA5 (117658399): LOW QUALITY PROTEIN: endoplasmic reticulum chaperone BiP [K09490; EC 5.6.1.10]
DNAJB11 (117678475): dnaJ homolog subfamily B member 11 [K09517]
DNAJC1 (117655090): dnaJ homolog subfamily C member 1 isoform X1 [K09521]
DNAJC3 (117665579): dnaJ homolog subfamily C member 3 [K09523]
117679695: dnaJ homolog subfamily C member 3-like [K09523]
DNAJC10 (117672275): dnaJ homolog subfamily C member 10 [K09530; EC 1.8.4.-]
HSP90B1 (117655386): endoplasmin [K09487]
PRKCSH (117675640): glucosidase 2 subunit beta [K08288]
CANX (117655398): calnexin [K08054]
PDIA3 (117676233): protein disulfide-isomerase A3 [K08056; EC 5.3.4.1]
117664222: calreticulin-like [K08057]
CALR (117675626): calreticulin [K08057]
CALR3 (117677401): calreticulin-3 [K08057]
MAN1A2 (117661840): mannosyl-oligosaccharide 1,2-alpha-mannosidase IB [K01230; EC 3.2.1.113]
MAN1A1 (117666222): mannosyl-oligosaccharide 1,2-alpha-mannosidase IA [K01230; EC 3.2.1.113]
MAN1C1 (117663380): mannosyl-oligosaccharide 1,2-alpha-mannosidase IC isoform X1 [K01230; EC 3.2.1.113]
MAN1B1 (117676613): endoplasmic reticulum mannosyl-oligosaccharide 1,2-alpha-mannosidase isoform X1 [K23741; EC 3.2.1.209]
LMAN2 (117679715): vesicular integral-membrane protein VIP36 [K10082]
LMAN1 (117680016): protein ERGIC-53 [K10080]
PREB (117667635): prolactin regulatory element-binding protein [K14003]
SAR1B (117655998): GTP-binding protein SAR1b [K07953; EC 3.6.5.-]
SAR1A (117670668): GTP-binding protein SAR1a [K07953; EC 3.6.5.-]
SEC13 (117673905): protein SEC13 homolog [K14004]
SEC31A (117673673): protein transport protein Sec31A isoform X2 [K14005]
SEC23A (117665797): protein transport protein Sec23A [K14006]
SEC23B (117662343): protein transport protein Sec23B isoform X1 [K14006]
SEC24A (117655948): protein transport protein Sec24A isoform X1 [K14007]
SEC24C (117676096): protein transport protein Sec24C isoform X1 [K14007]
SEC24B (117679932): protein transport protein Sec24B isoform X1 [K14007]
SEC24D (117680202): protein transport protein Sec24D isoform X1 [K14007]
UGGT2 (117665571): UDP-glucose:glycoprotein glucosyltransferase 2 [K11718; EC 2.4.1.-]
UGGT1 (117678551): UDP-glucose:glycoprotein glucosyltransferase 1 isoform X1 [K11718; EC 2.4.1.-]
EDEM1 (117673922): ER degradation-enhancing alpha-mannosidase-like protein 1 [K10084]
EDEM2 (117663692): ER degradation-enhancing alpha-mannosidase-like protein 2 [K10085]
EDEM3 (117661107): ER degradation-enhancing alpha-mannosidase-like protein 3 isoform X1 [K10086]
P4HB (117663040): protein disulfide-isomerase [K09580; EC 5.3.4.1]
PDIA4 (117664966): protein disulfide-isomerase A4 [K09582; EC 5.3.4.1]
PDIA6 (117674228): protein disulfide-isomerase A6 [K09584; EC 5.3.4.1]
ERP29 (117672258): endoplasmic reticulum resident protein 29 [K09586]
132709059: endoplasmic reticulum resident protein 29-like [K09586]
TXNDC5 (117672468): thioredoxin domain-containing protein 5 [K13984; EC 5.3.4.1]
ERO1A (117675066): ERO1-like protein alpha [K10950; EC 1.8.4.-]
ERO1B (117671965): ERO1-like protein beta isoform X1 [K10976; EC 1.8.4.-]
OS9 (117666502): protein OS-9 isoform X1 [K10088]
ERLEC1 (117671514): endoplasmic reticulum lectin 1 [K14008]
SSR1 (117672461): translocon-associated protein subunit alpha [K13249]
SSR2 (117671344): LOW QUALITY PROTEIN: translocon-associated protein subunit beta [K13250]
SSR3 (117678253): translocon-associated protein subunit gamma [K13251]
SSR4 (117675503): translocon-associated protein subunit delta [K04571]
BCAP31 (117675492): B-cell receptor-associated protein 31 [K14009]
117663588: translocating chain-associated membrane protein 1-like 1 isoform X1 [K14010]
TRAM1 (117672877): translocating chain-associated membrane protein 1 [K14010]
DERL1 (117668391): derlin-1 [K11519]
DERL2 (117667496): derlin-2 [K13989]
117660001: UBX domain-containing protein 1 [K24348]
UBXN4 (117669668): UBX domain-containing protein 4 isoform X1 [K24348]
UBXN1 (132709962): UBX domain-containing protein 1 [K24348]
UBXN2A (117674285): LOW QUALITY PROTEIN: UBX domain-containing protein 2A [K24349]
UBXN6 (117668579): LOW QUALITY PROTEIN: UBX domain-containing protein 6 [K14011]
SVIP (117665410): small VCP/p97-interacting protein [K14014]
117659287: transitional endoplasmic reticulum ATPase-like [K13525]
VCP (117679742): transitional endoplasmic reticulum ATPase [K13525]
NPLOC4 (117662970): nuclear protein localization protein 4 homolog isoform X1 [K14015]
UFD1 (117676356): ubiquitin recognition factor in ER-associated degradation protein 1 [K14016]
117670081: heat shock 70 kDa protein 1-like [K03283]
117670082: heat shock 70 kDa protein II-like [K03283]
HSPA8 (117673232): heat shock cognate 71 kDa protein [K03283]
117677630: LOW QUALITY PROTEIN: heat shock cognate 71 kDa protein-like [K03283]
DNAJA1 (117661720): dnaJ homolog subfamily A member 1 [K09502]
117670102: dnaJ homolog subfamily A member 1-like [K09502]
DNAJA2 (117670920): dnaJ homolog subfamily A member 2 [K09503]
DNAJB1 (117659339): dnaJ homolog subfamily B member 1 isoform X1 [K09507]
117675286: dnaJ homolog subfamily B member 6-like [K09508]
117675288: dnaJ homolog subfamily B member 6-like isoform X1 [K09508]
DNAJB2 (117675291): dnaJ homolog subfamily B member 2 isoform X1 [K09508]
DNAJB12 (117670662): dnaJ homolog subfamily B member 12 isoform X1 [K09518]
DNAJC5 (117654853): dnaJ homolog subfamily C member 5 [K09525]
DNAJC5G (117667628): dnaJ homolog subfamily C member 5G [K09525]
DNAJC5B (117672849): dnaJ homolog subfamily C member 5B [K09525]
HSP90AA1 (117665996): heat shock protein HSP 90-alpha [K04079]
HSP90AB1 (117671840): heat shock protein HSP 90-beta [K04079]
HSPH1 (117661850): LOW QUALITY PROTEIN: heat shock protein 105 kDa [K09485]
HSPA4L (117680153): heat shock 70 kDa protein 4L [K09485]
BAG1 (117664910): BAG family molecular chaperone regulator 1 [K09555]
BAG2 (117676886): BAG family molecular chaperone regulator 2 [K09556]
HSPBP1 (117669091): hsp70-binding protein 1 [K09562]
CRYAA (117669450): alpha-crystallin A chain [K09541]
HSPB6 (117669310): heat shock protein beta-6 [K09542]
CRYAB (117670249): alpha-crystallin B chain [K09542]
YOD1 (117663856): ubiquitin thioesterase OTU1 [K13719; EC 3.1.2.-]
PLAA (117661549): phospholipase A-2-activating protein [K14018]
RAD23B (117661614): UV excision repair protein RAD23 homolog B isoform X1 [K10839]
RAD23A (117675627): UV excision repair protein RAD23 homolog A isoform X1 [K10839]
UBQLN1 (117661404): ubiquilin-1 [K04523]
117676457: ubiquilin-1-like [K04523]
117676458: ubiquilin-1-like [K04523]
117676460: ubiquilin-1-like [K04523]
UBQLN4 (117671206): ubiquilin-4 isoform X1 [K04523]
NGLY1 (117656038): peptide-N(4)-(N-acetyl-beta- glucosaminyl)asparagine amidase [K01456; EC 3.5.1.52]
ATXN3 (117665922): ataxin-3 isoform X1 [K11863; EC 3.4.22.-]
UBE4B (117678119): ubiquitin conjugation factor E4 B isoform X1 [K10597; EC 2.3.2.27]
EIF2AK3 (117664790): eukaryotic translation initiation factor 2-alpha kinase 3 isoform X1 [K08860; EC 2.7.11.1]
EIF2S1 (117665555): eukaryotic translation initiation factor 2 subunit 1 [K03237]
NFE2L2 (117671941): nuclear factor erythroid 2-related factor 2 [K05638]
ATF4 (117655911): cyclic AMP-dependent transcription factor ATF-4 [K04374]
DDIT3 (117666519): DNA damage-inducible transcript 3 protein isoform X1 [K04452]
BCL2 (117674759): apoptosis regulator Bcl-2 [K02161]
ATF6 (117661204): cyclic AMP-dependent transcription factor ATF-6 alpha isoform X1 [K09054]
ATF6B (117667838): cyclic AMP-dependent transcription factor ATF-6 beta isoform X1 [K09049]
WFS1 (117669958): wolframin isoform X1 [K14020]
132712637: wolframin-like [K14020]
MBTPS1 (117670395): membrane-bound transcription factor site-1 protease [K08653; EC 3.4.21.112]
MBTPS2 (117675343): membrane-bound transcription factor site-2 protease isoform X1 [K07765; EC 3.4.24.85]
XBP1 (117672317): LOW QUALITY PROTEIN: X-box-binding protein 1 [K09027]
132711953: LOW QUALITY PROTEIN: X-box-binding protein 1-like [K09027]
ERN1 (117662897): serine/threonine-protein kinase/endoribonuclease IRE1 isoform X1 [K08852; EC 2.7.11.1, 3.1.26.-]
ERN2 (117667385): serine/threonine-protein kinase/endoribonuclease IRE2 [K08852; EC 2.7.11.1, 3.1.26.-]
117667903: TNF receptor-associated factor 2-like [K03173; EC 2.3.2.27]
TRAF2 (117676633): TNF receptor-associated factor 2 isoform X1 [K03173; EC 2.3.2.27]
MAP3K5 (117666295): mitogen-activated protein kinase kinase kinase 5 [K04426; EC 2.7.11.25]
MAP2K7 (117658997): dual specificity mitogen-activated protein kinase kinase 7 isoform X1 [K04431; EC 2.7.12.2]
MAPK8 (117664553): mitogen-activated protein kinase 8 isoform X1 [K04440; EC 2.7.11.24]
MAPK9 (117655531): mitogen-activated protein kinase 9 isoform X1 [K04440; EC 2.7.11.24]
MAPK10 (117678928): mitogen-activated protein kinase 10 isoform X1 [K04440; EC 2.7.11.24]
132710426: mitogen-activated protein kinase 8 isoform X1 [K04440; EC 2.7.11.24]
117669122: apoptosis regulator BAX-like isoform X1 [K02159]
117669123: apoptosis regulator BAX-like isoform X1 [K02159]
BAK1 (117663987): bcl-2 homologous antagonist/killer [K14021]
CAPN1 (117669752): calpain-1 catalytic subunit [K01367; EC 3.4.22.52]
CAPN11 (117671847): calpain-11 [K01367; EC 3.4.22.52]
CAPN2 (117671750): calpain-2 catalytic subunit [K03853; EC 3.4.22.53]
MARCHF6 (117662438): E3 ubiquitin-protein ligase MARCHF6 isoform X1 [K10661; EC 2.3.2.27]
UBE2J1 (117660766): ubiquitin-conjugating enzyme E2 J1 [K10578; EC 2.3.2.23]
UBE2J2 (117675858): ubiquitin-conjugating enzyme E2 J2 [K04554; EC 2.3.2.23]
UBE2G2 (117678486): ubiquitin-conjugating enzyme E2 G2 isoform X1 [K04555; EC 2.3.2.23]
SYVN1 (117669754): E3 ubiquitin-protein ligase synoviolin [K10601; EC 2.3.2.27]
RNF5 (117667825): E3 ubiquitin-protein ligase RNF5 isoform X1 [K10666; EC 2.3.2.27]
RNF185 (117677917): E3 ubiquitin-protein ligase RNF185 [K10666; EC 2.3.2.27]
SELENOS (117669866): selenoprotein S [K14025]
SEL1L (117665886): protein sel-1 homolog 1 isoform X1 [K14026]
SEL1L2 (117674414): protein sel-1 homolog 2 isoform X1 [K14026]
132712235: protein sel-1 homolog 1-like isoform X1 [K14026]
HERPUD1 (117670401): homocysteine-responsive endoplasmic reticulum-resident ubiquitin-like domain member 1 protein isoform X1 [K14027]
AMFR (117670322): E3 ubiquitin-protein ligase AMFR isoform X1 [K10636; EC 2.3.2.36]
STUB1 (117667254): E3 ubiquitin-protein ligase CHIP [K09561; EC 2.3.2.27]
UBE2D2 (117662334): ubiquitin-conjugating enzyme E2 D2 isoform X1 [K06689; EC 2.3.2.23]
UBE2D1 (117670651): ubiquitin-conjugating enzyme E2 D1 isoform X1 [K06689; EC 2.3.2.23]
UBE2D3 (117679892): ubiquitin-conjugating enzyme E2 D3 isoform X1 [K06689; EC 2.3.2.23]
PRKN (117672071): E3 ubiquitin-protein ligase parkin isoform X1 [K04556; EC 2.3.2.31]
RBX1 (117655425): E3 ubiquitin-protein ligase RBX1 [K03868; EC 2.3.2.32]
CUL1 (117664970): cullin-1 [K03347]
SKP1 (117656074): S-phase kinase-associated protein 1 isoform X1 [K03094]
FBXO2 (117659696): F-box only protein 2 [K10099]
117659695: F-box only protein 6-like isoform X2 [K10100]
117673066: F-box only protein 44-like [K10100]
117673067: F-box only protein 44-like [K10100]

[Compounds on the reference map, across all species]
Calcium cation; (Glc)3 (GlcNAc)2 (Man)9 (Asn)1; (Glc)1 (GlcNAc)2 (Man)9 (Asn)1; (GlcNAc)2 (Man)9 (Asn)1; (GlcNAc)2 (Man)5 (Asn)1; (GlcNAc)2 (Man)8 (Asn)1

[Related pathways]
N-Glycan biosynthesis; Proteasome; Protein export; Apoptosis
